D-glycero-D-manno-heptose 7-phosphate biosynthesis in Dialister hominis

Class: Carbohydrate biosynthesis. Proteins placed by automatic annotation (unreviewed entries).

Sub-pathway: D-glycero-alpha-D-manno-heptose 7-phosphate and D-glycero-beta-D-manno-heptose 7-phosphate from sedoheptulose 7-phosphate
Step 1 of 1: D-sedoheptulose-7-phosphate isomerase (EC 5.3.1.28). Genes: gmhA1 (Dia5BBH33_09730, A0A8D4UU93)
  2 D-sedoheptulose 7-phosphate = D-glycero-alpha-D-manno-heptose 7-phosphate + D-glycero-beta-D-manno-heptose 7-phosphate [RHEA:27489]
